A KEGG organism pathway
Organism: Flavobacterium davisii (Prokaryotes > Bacteria > Bacteroidota > Flavobacterium)
Genes are placed on KEGG's reference pathway by orthology. The organism may not use every step.
Only part of this genome's gene assignments is listed here.

[Reactions]
  N-Formimino-L-glutamate => L-Glutamate. N-Formimino-L-glutamate + H2O <=> L-Glutamate + Formamide (R02285, EC 3.5.3.8). Catalysed by formiminoglutamase: JJC05_02245.

This pathway is Histidine metabolism - Flavobacterium davisii.
KEGG pathway fdv00340
Class: Metabolism > Amino acid metabolism

[Modules complete in this genome]
  Histidine degradation, histidine => N-formiminoglutamate => glutamate (M00045)
